One subsystem of EMBL GEMs Akkermansia glycaniphila, a genome-scale metabolic model of Akkermansia glycaniphila: 7 reactions and 7 genes.
The model file names no subsystems; reactions are grouped by the subsystem or pathway that their identifiers have in BiGG, VMH, KEGG or MetaCyc, so a group may be only a fragment of its pathway.

reaction | equation | compartment | EC | gene rule | PMID
ATP synthase (four protons for one ATP) (periplasm) | ADP [cytosol] + Phosphate [cytosol] + 4 H+ [periplasm] => ATP [cytosol] + 3 H+ [cytosol] + H2O [cytosol] | several | 3.6.3.14 | - | -
Calcium transport via ABC system | ATP [cytosol] + H2O [cytosol] + Calcium [extracellular space] => ADP [cytosol] + Calcium [cytosol] + H+ [cytosol] + Phosphate [cytosol] | several | 3.6.3.8 | WP_067773722.1 | -
Cytochrome oxidase bd (ubiquinol-8: 2 protons) (periplasm) | 2 H+ [cytosol] + 0.5 O2 [cytosol] + Ubiquinol-8 [cytosol] => H2O [cytosol] + Ubiquinone-8 [cytosol] + 2 H+ [periplasm] | several | - | WP_067772569.1 and WP_083076401.1 | -
Dimethyl sulfoxide reductase (Menaquinol 8) | Menaquinol 8 [cytosol] + Dimethyl sulfoxide [extracellular space] => Menaquinone 8 [cytosol] + Dimethyl sulfide [extracellular space] + H2O [extracellular space] | several | - | - | -
NADH dehydrogenase (ubiquinone-8 ) | H+ + NADH + Ubiquinone-8 => NAD+ + Ubiquinol-8 | cytosol | - | WP_067777002.1 | -
Pyruvate oxidase | H2O + Pyruvate + Ubiquinone-8 => Acetate + CO2 + Ubiquinol-8 | cytosol | - | WP_067775004.1 | -
Thioredoxin reductase (NADPH) | H+ + NADPH + Oxidized thioredoxin => NADP+ + Reduced thioredoxin | cytosol | 1.8.1.9 | WP_067777785.1 or WP_067777829.1 | -

Subsystem: Oxidative Phosphorylation